Organism: Tarenaya hassleriana
Source: MapMan bin assignment (PLAZA 5.0)

Genes assigned to this bin (1):
- THA.LOC104826732

MapMan bin: RNA biosynthesis > organelle machinery > RNA polymerase activities > plastid-encoded RNA polymerase (PEP) complex > essential co-factor components > component PAP10/TrxZ
Identifier: 15.6.1.2.2.10
Parent bin: RNA biosynthesis > organelle machinery > RNA polymerase activities > plastid-encoded RNA polymerase (PEP) complex > essential co-factor components
